Cell cycle organisation > cell cycle control > cyclin-dependent regulation > cyclin activities > cyclin (CYCD)
Vaccinium macrocarpon, MapMan bin assignment (PLAZA 5.0)

Identifier: 13.1.1.1.4
Parent bin: Cell cycle organisation > cell cycle control > cyclin-dependent regulation > cyclin activities

Genes assigned to this bin (15):
vmacro21313, vmacro05419, vmacro04562, vmacro12993, vmacro01955, vmacro18570, vmacro12253, vmacro05402, vmacro21436, vmacro04679, vmacro18569, vmacro16293, vmacro17974, vmacro16277, vmacro21486
